Organism: Callithrix jacchus

Receptors in cell-cell communication lists:
- C5AR1: listed by ConnectomeDB2025; inferred from the human pair; PMID 10602324, 11773063, 15661745
- C5AR2: listed by ConnectomeDB2025; inferred from the human pair; PMID 11773063

Ligand: C5